Path2Models BMID000000141780: Glycosaminoglycan degradation
Organism: Botryotinia fuckeliana (strain B05.10)
3 reactions and 2 genes.
The model assigns no subsystems; reactions are grouped by the KEGG pathway of their KEGG reaction, so a group may be only a fragment of its pathway. Arrows are two-way because the pipeline did not curate directions.

1. R07810_c, EC 3.2.1.52
   H2O + MNXM7904 <=> N-acetyl-D-galactosamine + MNXM9325  (intracellular)
   Genes: BCIN_07g04810 [BC1G_07215]

2. R07809_c, EC 3.2.1.52
   H2O + MNXM9280 <=> N-acetyl-D-galactosamine + MNXM9325  (intracellular)
   Genes: BCIN_07g04810 [BC1G_07215]

3. R07816_c, EC 3.2.1.50
   H2O + MNXM9324 <=> N-acetyl-D-glucosamine + MNXM9329  (intracellular)
   Genes: BCIN_06g00050 [BC1G_00945]